Pathway: Teichoic acid biosynthesis - Exiguobacterium aurantiacum
KEGG pathway eaur00552
Organism: Exiguobacterium aurantiacum (Prokaryotes > Bacteria > Bacilli > Exiguobacterium)
Projected from a reference pathway through KEGG orthologs, so not all of it need apply to this organism.
Class: Metabolism > Glycan biosynthesis and metabolism

Reactions:
di-trans,poly-cis-Undecaprenyl diphosphate => di-trans,poly-cis-Undecaprenyl phosphate. di-trans,poly-cis-Undecaprenyl diphosphate + H2O <=> di-trans,poly-cis-Undecaprenyl phosphate + Orthophosphate (R05627, EC 3.6.1.27). Catalysed by undecaprenyl-diphosphatase: NMQ00_04060, NMQ00_14455.
UDP-N-acetyl-D-glucosamine + di-trans,poly-cis-Undecaprenyl phosphate => beta-GlcNAc-P-undecaprenol. UDP-N-acetyl-D-glucosamine + di-trans,poly-cis-Undecaprenyl phosphate <=> UDP + beta-GlcNAc-P-undecaprenol (R12808). Catalysed by lipoteichoic acid polyisoprenyl-phosphate beta-N-acetylglucosaminyltransferase: NMQ00_01415.
beta-GlcNAc-P-undecaprenol + Polyglycerolphosphate lipoteichoic acid => (DAG)1 (Glc)2 (GlcNAc)1 (Gro)2 (*)1 (P)2. n beta-GlcNAc-P-undecaprenol + Polyglycerolphosphate lipoteichoic acid <=> n di-trans,poly-cis-Undecaprenyl phosphate + G13185 (R12811). Catalysed by lipoteichoic acid glycosylation protein: NMQ00_01405.
UDP-N-acetyl-D-glucosamine + di-trans,poly-cis-Undecaprenyl phosphate => N-Acetyl-alpha-D-glucosaminyl-diphospho-ditrans,octacis-undecaprenol. UDP-N-acetyl-D-glucosamine + di-trans,poly-cis-Undecaprenyl phosphate <=> N-Acetyl-alpha-D-glucosaminyl-diphospho-ditrans,octacis-undecaprenol + UMP (R12859, EC 2.7.8.33). Catalysed by UDP-GlcNAc:undecaprenyl-phosphate/decaprenyl-phosphate GlcNAc-1-phosphate transferase: NMQ00_04435.
UDP-N-acetyl-alpha-D-glucosamine => UDP-2-acetamido-4-dehydro-2,6-dideoxyglucose. UDP-N-acetyl-alpha-D-glucosamine <=> UDP-2-acetamido-4-dehydro-2,6-dideoxyglucose + H2O (R10266, EC 4.2.1.135). Catalysed by UDP-N-acetylglucosamine 4,6-dehydratase: NMQ00_02080, NMQ00_03160.
Phosphatidylglycerol + Glc2-DAG => GroP-Glc2DAG. Phosphatidylglycerol + Glc2-DAG <=> 1,2-Diacyl-sn-glycerol + GroP-Glc2DAG (R12900, EC 2.7.8.20). Catalysed by lipoteichoic acid synthase: NMQ00_06420, NMQ00_11430.
Phosphatidylglycerol + GroP-Glc2DAG => Polyglycerolphosphate lipoteichoic acid. n Phosphatidylglycerol + GroP-Glc2DAG <=> n 1,2-Diacyl-sn-glycerol + Polyglycerolphosphate lipoteichoic acid (R12901). Catalysed by lipoteichoic acid synthase: NMQ00_06420, NMQ00_11430.
Phosphatidylglycerol + GroP-Gal-Glc-DAG => Polyglycerolphosphate lipoteichoic acid. n Phosphatidylglycerol + GroP-Gal-Glc-DAG <=> n 1,2-Diacyl-sn-glycerol + Polyglycerolphosphate lipoteichoic acid (R12813). Catalysed by lipoteichoic acid synthase: NMQ00_06420, NMQ00_11430.

Other genes on the map:
NMQ00_03110: LCP family protein [K01005; EC 2.7.8.-]
NMQ00_03120: LCP family protein [K01005; EC 2.7.8.-]
NMQ00_04440: LCP family protein [K01005; EC 2.7.8.-]
NMQ00_13015: LCP family protein [K01005; EC 2.7.8.-]
